Molybdopterin biosynthesis in Nippostrongylus brasiliensis

Class: Cofactor biosynthesis. Proteins placed by automatic annotation (unreviewed entries).

Member: molybdopterin synthase (EC 2.8.1.12). Genes: NBR_LOCUS19395 (A0A0N4YQ72)
  2 [molybdopterin-synthase sulfur-carrier protein]-C-terminal-Gly-aminoethanethioate + cyclic pyranopterin phosphate + H2O = molybdopterin + 2 [molybdopterin-synthase sulfur-carrier protein]-C-terminal Gly-Gly + 2 H(+) [RHEA:26333]
Member: molybdopterin molybdotransferase (EC 2.10.1.1); molybdopterin adenylyltransferase (EC 2.7.7.75). Genes: NBR_LOCUS21920 (A0A0N4YXE7)
  adenylyl-molybdopterin + molybdate = Mo-molybdopterin + AMP + H(+) [RHEA:35047]
  molybdopterin + ATP + H(+) = adenylyl-molybdopterin + diphosphate [RHEA:31331]
Other members. Genes: NBR_LOCUS5831 (A0A158QWV1)
